Methylamine degradation in Janthinobacterium svalbardense

Class: One-carbon metabolism. Proteins placed by automatic annotation (unreviewed entries).

Other members. Genes: CNX70_15890 (A0A290WX76)
